Organism: Oryza sativa Kitaake
Source: MapMan bin assignment (PLAZA 5.0)

Genes assigned to this bin (1):
- OsKitaake10g193500

MapMan bin: Protein modification > phosphorylation > protein kinase (CDC7)
Identifier: 18.4.10
Parent bin: Protein modification > phosphorylation
